Organism: Elaeis guineensis
Source: MapMan bin assignment (PLAZA 5.0)

Genes assigned to this bin (1):
- p5.00_sc00007_p0153

MapMan bin: Chromatin organisation > nucleosome remodeling > INO80 chromatin remodeling complex > component IES6
Identifier: 12.4.3.4
Parent bin: Chromatin organisation > nucleosome remodeling > INO80 chromatin remodeling complex
